Lipid metabolism > fatty acid biosynthesis > acetyl-CoA generation > plastidial pyruvate dehydrogenase complex > dihydrolipoamide acetyltransferase component E2
Fragaria vesca, MapMan bin assignment (PLAZA 5.0)

Identifier: 5.1.2.2.2
Parent bin: Lipid metabolism > fatty acid biosynthesis > acetyl-CoA generation > plastidial pyruvate dehydrogenase complex

Genes assigned to this bin (2):
- FvH4_4g27580
- FvH4_2g12130
